Vesicle trafficking > anterograde trafficking > protein cargo receptor activities > P24 GPI-anchor protein cargo receptor complex > component p24-beta
Lotus japonicus, MapMan bin assignment (MapMan store resource 543)

Identifier: 22.1.2.1.1
Parent bin: Vesicle trafficking > anterograde trafficking > protein cargo receptor activities > P24 GPI-anchor protein cargo receptor complex

Genes assigned to this bin (3):
- lotjagi1g1v0715500
- lotjagi1g1v0005400
- lotjagi6g1v0142000
